Glycogen biosynthesis in Pseudoalteromonas tunicata D2

Class: Glycan biosynthesis. Proteins placed by automatic annotation (unreviewed entries).

Member: glucose-1-phosphate adenylyltransferase (EC 2.7.7.27). Genes: glgC (PTD2_02526, A4C4C6)
  alpha-D-glucose 1-phosphate + ATP + H(+) = ADP-alpha-D-glucose + diphosphate [RHEA:12120]
Other members. Genes: glgB (PTD2_02541, A4C4C9)
